Glycine cleavage in Hahella chejuensis KCTC 2396

Genome GCF_000012985.1 (Gammaproteobacteria); 5 of 5 orthologous groups present.

- GcvP1, Glycine cleavage system protein P (pyridoxal-binding), N-terminal domain (COG0403; EC 1.4.4.2): HCH_RS17285 (WP_011397655.1, 960 aa)
- GcvP2, Glycine cleavage system protein P (pyridoxal-binding), C-terminal domain (COG1003; EC 1.4.4.2): HCH_RS17285 (WP_011397655.1, 960 aa)
- GcvT, Glycine cleavage system protein T (aminomethyltransferase) (COG0404; EC 2.1.2.10): HCH_RS17270 (WP_011397652.1, 376 aa)
- GcvH, Glycine cleavage system protein H (lipoate-binding) (COG0509): HCH_RS17290 (WP_202945259.1, 127 aa), HCH_RS26950 (WP_011399698.1, 131 aa)
- Lpd, Dihydrolipoyl dehydrogenase (COG1249; EC 1.8.1.4): HCH_RS00700 (WP_011394148.1, 480 aa), HCH_RS03965 (WP_011394840.1, 476 aa), HCH_RS04535 (WP_011394963.1, 728 aa), HCH_RS09290 (WP_011395953.1, 466 aa), HCH_RS12180 (WP_011396551.1, 464 aa), HCH_RS17560 (WP_011397713.1, 448 aa), HCH_RS21275 (WP_011398505.1, 477 aa)
